Organism: Quercus lobata
Source: MapMan bin assignment (PLAZA 5.0)

Genes assigned to this bin (3):
- CPN60A (chaperonin-60alpha)
- LOC115968546 (chaperonin 60 subunit alpha 2, chloroplastic-like)
- LOC115968746 (chaperonin 60 subunit alpha 2, chloroplastic-like)

MapMan bin: Photosynthesis > photophosphorylation > chlororespiration > NADH dehydrogenase-like (NDH) complex > assembly and maintenance > Cpn60 chaperonin heterodimer > subunit alpha
Identifier: 1.1.8.1.6.2.1
Parent bin: Photosynthesis > photophosphorylation > chlororespiration > NADH dehydrogenase-like (NDH) complex > assembly and maintenance > Cpn60 chaperonin heterodimer
